Coenzyme A biosynthesis in Phormidium nigroviride PCC 7112

Class: Cofactor biosynthesis. Proteins placed by automatic annotation (unreviewed entries).

Sub-pathway: CoA from (R)-pantothenate
Step 1 of 5: pantothenate kinase (EC 2.7.1.33). Genes: coaX (Osc7112_2971, K9VIL9)
  (R)-pantothenate + ATP = (R)-4'-phosphopantothenate + ADP + H(+) [RHEA:16373]
Step 3 of 5: phosphopantothenoylcysteine decarboxylase (EC 4.1.1.36); phosphopantothenate--cysteine ligase (CTP) (EC 6.3.2.5). Genes: coaBC (Osc7112_1531, K9VDS2)
  N-[(R)-4-phosphopantothenoyl]-L-cysteine + H(+) = (R)-4'-phosphopantetheine + CO2 [RHEA:16793]
  (R)-4'-phosphopantothenate + L-cysteine + CTP = N-[(R)-4-phosphopantothenoyl]-L-cysteine + CMP + diphosphate + H(+) [RHEA:19397]
Step 5 of 5: dephospho-CoA kinase (EC 2.7.1.24). Genes: coaE (Osc7112_4360, K9VMA6)
  3'-dephospho-CoA + ATP = ADP + CoA + H(+) [RHEA:18245]
